# RNA processing > organelle machinery > ribonuclease activities > endoribonuclease (RNase E)

Organism: Punica granatum
Source: MapMan bin assignment (PLAZA 5.0)

Genes assigned to this bin (1):
- PGR031G1410

Identifier: 16.11.1.3
Parent bin: RNA processing > organelle machinery > ribonuclease activities
